Subunit: SMU1
Organism: Homo sapiens

Predicted complexes listed under this subunit:
SMU1, DDX43 [hu.MAP]
SMU1, UHRF2, DDX43 [hu.MAP]
PFN1, SMU1, MRFAP1L1, ZNF337 [hu.MAP3]